MapMan bin: External stimuli response > symbiont
Species: Oryza sativa ssp. indica
Database: MapMan bin assignment (PLAZA 5.0)
Identifier: 26.10
Parent bin: External stimuli response
Child terms with annotated genes: External stimuli response > symbiont > symbiosis signalling pathway (17); External stimuli response > symbiont > arbuscule branching (3); External stimuli response > symbiont > lipid biosynthesis (3); External stimuli response > symbiont > solute transport (3)

External stimuli response > symbiont > symbiosis signalling pathway (17):
- OsR498G0100476600.01
- OsR498G0100502100.01
- OsR498G0101870300.01
- OsR498G0102414000.01
- OsR498G0203139900.01
- OsR498G0305173400.01
- OsR498G0305276100.01
- OsR498G0305625300.01
- OsR498G0306171000.01
- OsR498G0306697700.01
- OsR498G0307353700.01
- OsR498G0408827100.01
- OsR498G0511082800.01
- OsR498G0612979800.01
- OsR498G0714619600.01
- OsR498G0917916500.01
- OsR498G1119755000.01

External stimuli response > symbiont > arbuscule branching (3):
OsR498G0102530900.01, OsR498G0511250600.01, OsR498G1120205600.01

External stimuli response > symbiont > lipid biosynthesis (3):
OsR498G0101063500.01, OsR498G0307005200.01, OsR498G1018710900.01

External stimuli response > symbiont > solute transport (3):
OsR498G0101687800.01, OsR498G0713671700.01, OsR498G0917409300.01
